AMP biosynthesis via salvage pathway in Bipolaris victoriae FI3

Class: Purine metabolism. Proteins placed by automatic annotation (unreviewed entries).

Sub-pathway: AMP from adenine
Step 1 of 1: adenine phosphoribosyltransferase (EC 2.4.2.7). Genes: COCVIDRAFT_32429 (W7FAY4)
  AMP + diphosphate = 5-phospho-alpha-D-ribose 1-diphosphate + adenine [RHEA:16609]

Sub-pathway: AMP from adenosine
Step 1 of 1: adenosine kinase (EC 2.7.1.20). Genes: COCVIDRAFT_35761 (W7EQQ0)
  adenosine + ATP = AMP + ADP + H(+) [RHEA:20824]
